# Coenzyme metabolism > tetrapyrrol biosynthesis > protoporphyrin IX formation > coproporphyrinogen III oxidase activities > oxygen-dependent coproporphyrinogen III oxidase (HemF)

Organism: Daucus carota
Source: MapMan bin assignment (PLAZA 5.0)

Genes assigned to this bin (1):
- DCAR_024972

Identifier: 7.12.4.2.1
Parent bin: Coenzyme metabolism > tetrapyrrol biosynthesis > protoporphyrin IX formation > coproporphyrinogen III oxidase activities
